Organism: Marchantia polymorpha
Source: MapMan bin assignment (PLAZA 5.0)

Genes assigned to this bin (1):
- Mapoly0111s0055

MapMan bin: Vesicle trafficking > post-Golgi trafficking > clathrin coated vesicle (CCV) machinery > TPLATE cargo co-adaptor complex > component TML
Identifier: 22.3.1.7.2
Parent bin: Vesicle trafficking > post-Golgi trafficking > clathrin coated vesicle (CCV) machinery > TPLATE cargo co-adaptor complex
